One subsystem of AGORA2 Streptococcus agalactiae ERR2221321, a genome-scale metabolic model of Streptococcus agalactiae ERR2221321, version 2.01: 10 reactions.

- ATP + Cobinamide + H+ <=> Adenosyl cobinamide + triphosphate(5-) in the cytosol. Cobinamide adenyltransferase (EC 2.5.1.17), no gene assigned. MetaNetX MNXR81868.
- Adenosyl cobinamide + ATP => Adenosyl cobinamide phosphate + ADP + H+ in the cytosol. Adenosyl cobinamide kinase (EC 2.7.1.156), no gene assigned. MetaNetX MNXR81559.
- Adenosyl cobinamide phosphate + GTP + H+ => Adenosine-GDP-cobinamide + Diphosphate in the cytosol. Adenosyl cobinamide phosphate guanyltransferase (EC 2.7.1.156), no gene assigned. MetaNetX MNXR356.
- Adenosine-GDP-cobinamide + N1-(alpha-D-ribosyl)-5,6-dimethylbenzimidazole => Adenosylcobalamin + GMP + H+ in the cytosol. Adenosylcobalamin 5-phosphate synthase (EC 3.1.3.73), no gene assigned. MetaNetX MNXR81563.
- 2 S-Adenosyl-L-methionine + Coproporphyrinogen III => 2 CO2 + 2 5-Deoxyadenosine + 2 L-methionine + Protoporphyrinogen IX in the cytosol. Oxygen Independent coproporphyrinogen-III oxidase (EC 1.3.99.22), no gene assigned. MetaNetX MNXR1273.
- 3 Fumarate + Protoporphyrinogen IX => Protoporphyrin + 3 Succinate in the cytosol. protoporphyrinogen oxidase (anaerobic) (EC 1.3.3.4), no gene assigned. MetaNetX MNXR69778.
- N1-(5-Phospho-alpha-D-ribosyl)-5,6-dimethylbenzimidazole + H2O => phosphate + N1-(alpha-D-ribosyl)-5,6-dimethylbenzimidazole in the cytosol. alpha-ribazole 5-phosphate phosphatase (EC 3.1.3.-), no gene assigned. MetaNetX MNXR4671.
- 2 S-Adenosyl-L-methionine + Uroporphyrinogen III => 2 S-Adenosyl-L-homocysteine + dihydrosirohydrochlorin + H+ in the cytosol. uroporphyrinogen methyltransferase (EC 2.1.1.107), no gene assigned. MetaNetX MNXR5286.
- dihydrosirohydrochlorin + NAD+ => H+ + NADH + sirohydrochlorin in the cytosol. sirohydrochlorin dehydrogenase (NAD) (EC 1.3.1.76, 2.1.1.107), no gene assigned. MetaNetX MNXR69898.
- Fe2+ + sirohydrochlorin => 3 H+ + Siroheme in the cytosol. sirohydrochlorin ferrochelatase (EC 2.1.1.107, 1.3.1.76, 4.99.1.4), no gene assigned. MetaNetX MNXR69900.

Subsystem: Vitamin B12 metabolism